# bZIP3 targets

Organism: Arabidopsis thaliana
Source: PlantRegMap
Method: promoter motif matches that lie in conserved elements or pass the FunTFBS conservation filter

Targets with a functional binding site (FunTFBS) (410):
CPSRP54, VIP3, AT5G53310, DREB2C, FRO3, c-NAD-MDH1, U3D, AT2G21960, AT3G09550, WIP2, AT5G36790, AT2G15695, AT1G74929, DJ1A, CDPK6, PDIL2-2, PGLP1, AT2G25460, NTMC2T2.1, PGR5-LIKE A, AT2G28780, ABCG41, p24beta2, HSF3, CH1,
AT5G65120, AT1G30300, RABA4a, DAL1, AT2G40420, UBC10, AT5G63190, AT4G29905, APR2, AT1G56220, CDF3, AT4G32760, AT5G53490, RAD4, MSL2, HAI2, AT3G61260, AT3G11560, AT4G21926, AT4G14500, GUT1, AT1G04500, FUS9, SMO1-2, AT3G15548,
ACBP3, CDT1B, AT3G61930, NADP-ME4, CALS5, HCF109, AT4G35850, AT4G32330, LTI65, AT5G65260, COR413IM1, AT4G13010, AT3G13670, ATATH8, NF-YA1, AT4G00085, KIN10, AT1G25570, AT3G56350, AT2G46290, AT3G50845, AT3G05425, AT3G53040, MEE62, HHP3,
AT1G20225, AT1G28540, PUM18, MRL1, EXL4, AT5G24060, AT5G43770, AT1G12150, AT4G00990, AGO1, AT2G41870, AT4G33467, ORA47, STY8, AT1G73560, ATSDI1, WAK4, MSH7, AT5G18380, GolS3, PETE1, ANT1, iPGAM2, AT4G15080, DDB2,
AT5G19940, MYB107, ABCI21, AT5G59740, AT3G45830, AT5G42050, TRFL3, AT5G51150, UBC32, TLP18.3, AT5G53440, AT5G40340, TOC1, A/N-InvC, RAD23C, ACR7, PPD1, AT3G56360, AT4G24231, NdhO, GTL1, RTNLB13, AT4G16155, AT3G13310, AT3G10680,
PRR3, AT1G74730, RPS15AD, AT5G43400, YCF37, APR1, AT1G76020, AT2G45820, GI, AT1G22160, ACR6, UVR3, ABCI20, MC4, SPPA, AT3G11415, ORG1, AT1G73170, CESA1, AT3G07940, AGT3, AT4G32480, AT5G03837, AT5G53050, AT4G39420,
AT3G25160, CLE40, AT3G51990, PSAE-1, BETA-OHASE 2, GDPD2, AT2G38465, AT2G40480, AAH, AT4G17540, AT1G02700, P58IPK, AT2G28940, ABCC13, AT4G24100, ATOEP16-2, AT5G11700, AT5G19930, PSAF, AT5G52950, HMGB3, AT5G18450, AT5G64970, AT2G45720, RAB1A,
SKIP6, AT5G66580, TBP2, SKP2B, AT2G30000, AT3G15090, AT2G33180, MUR3, BAK1, AT1G22930, FKF1, AT2G37750, AT4G24920, TROL, AT5G45275, AT3G51890, SHL1, AT1G70950, HSA32, ALDH3I1, AT2G35880, AT4G14720, AT5G66810, DAA1, RVE2,
AT5G55040, AT3G05260, RPL27, AT4G19480, XTH6, GRP2B, MBF1C, PLAT2, AT1G07870, AT1G62181, SQS1, AT4G14420, AT1G78020, AT4G34840, AT1G28530, RIBA3, AT3G53380, HCF244, Hsp70-2, EMB1674, OLEO4, UGE2, SHOC1, AT5G02280, PRR5,
PSB28, SCPL49, AT1G67920, AT5G23280, AT2G22080, PORB, ATERDJ3A, ORP1C, AT3G56330, AT3G28430, ABCG25, AT4G29960, AT5G52430, AT3G30460, AT5G45660, AT2G41250, AT2G01900, Pnsl5, AT3G09670, AT5G18850, AAE14, AT1G12160, AT4G14620, RAB1C, CPI1,
AT1G12423, RPN12b, HSFA1E, IMK2, AT2G21720, CLC-E, AT2G39170, AT1G22750, AT5G15500, AT3G03680, AT4G37240, AT5G65300, PGRL1B, SESA2, AT5G15510, LQY1, TBL45, AT2G40400, FBS1, AT5G40660, ASP3, ERF15, AT4G14622, MSL3, AT2G42220,
AGY1, INV-E, AIF1, AT5G18390, AT5G02090, AT1G73980, AT2G23390, AT1G72510, CAD5, AT4G32285, KCO5, AT1G10090, AT3G08960, BBX29, AT3G16990, AT3G56140, FLS1, NPQ4, AT5G50460, AKR2, SK13, AT2G18340, AT4G26630, NET3C, AT5G09445,
AT4G14900, CYCD1;1, SMO1-1, AT1G54850, AT1G71710, AT5G55580, AT3G56320, KICP-02, RBCS3B, AT4G10730, MCM8, AT2G45590, HOG1, AT4G33980, AT3G53850, AT4G34630, AT3G49310, ERD2, AT2G18876, AT1G30290, AT2G24020, RKP, AT3G15670, AT1G42480, SPS3F,
CFIM-25, AT3G51980, SDG14, AT1G69570, CNI1, AT3G05430, PRR9, MAPKKK17, TIN1, AT2G46300, CPA, PSBP-1, AT1G54840, AT4G25620, GBF3, Tic62, TRM34, AT3G54680, AT4G09060, AT5G01420, APK2B, OXS2, PDIL1-3, RPE, HGO,
AT1G18610, ACX2, AT1G50450, AT2G41190, AT4G21310, AT1G02670, ARL, VPS54, VTE1, PSAG, AT3G61826, PGP1, GR1, PSBX, AT1G73570, AT1G30320, AT1G11480, AT5G53260, MCCA, SPHK1, AT4G36700, AT1G21670, UNE5, AT2G39280, AT1G27330,
AT1G04420, GTE8, AT1G50732, AT1G75800, HTB11, AT5G52960, AT5G63380, ABCI19, AT3G50860, AT3G58140, ABIL1, ATAF1, MYC2, ZFWD1, AT4G02940, AT3G15550, NAP7, AT3G23080, PEX12, YUC8, DREB2A, PDIL2-3, AT1G20270, CDKB1;1, MAPKKK18,
AT3G53830, AT3G07460, AT4G36820, PSAL, PUB9, AT5G16810, VAB1, AT2G04360, AT1G20230, NF-YB5

Targets with a motif in a conserved element (510):
AAE17, ABCF2, ACLB-1, ACT7, ADK, AE7, AGC1.7, AGL12, ALDH2C4, AMY3, ANNAT1, ARF19, ASIL2, AT1G01490, AT1G03050, AT1G03270, AT1G05520, AT1G07660, AT1G07820, AT1G07830, AT1G08040, AT1G09310, AT1G11380, AT1G11880, AT1G11970,
AT1G12570, AT1G12630, AT1G13640, AT1G14345, AT1G14490, AT1G14730, AT1G15290, AT1G18270, AT1G18280, AT1G18460, AT1G19210, AT1G19310, AT1G20691, AT1G21327, AT1G21528, AT1G23440, AT1G26790, AT1G28000, AT1G28281, AT1G29060, AT1G32410, AT1G32710, AT1G32910, AT1G33612, AT1G34340,
AT1G44000, AT1G47970, AT1G50020, AT1G52320, AT1G53025, AT1G53163, AT1G53400, AT1G56660, AT1G60380, AT1G62420, AT1G63720, AT1G64470, AT1G67700, AT1G68300, AT1G69890, AT1G75000, AT1G75090, AT1G75170, AT1G75200, AT1G75210, AT1G75600, AT1G75730, AT1G77220, AT1G77280, AT1G78280,
AT1G78990, AT1G80030, AT1G80570, AT1G80850, AT2G01080, AT2G01422, AT2G03250, AT2G05765, AT2G07672, AT2G07768, AT2G14510, AT2G15690, AT2G17295, AT2G18090, AT2G19790, AT2G20250, AT2G21780, AT2G21820, AT2G21830, AT2G22241, AT2G23370, AT2G23790, AT2G24440, AT2G24550, AT2G25430,
AT2G27590, AT2G28720, AT2G29628, AT2G29654, AT2G30100, AT2G31800, AT2G31810, AT2G31850, AT2G34450, AT2G34460, AT2G35795, AT2G36030, AT2G37240, AT2G37470, AT2G37660, AT2G37870, AT2G37880, AT2G38000, AT2G38152, AT2G39950, AT2G39980, AT2G40770, AT2G41710, AT2G41760, AT2G42750,
AT2G43240, AT2G43390, AT2G43480, AT2G45010, AT2G45412, AT2G45910, AT2G47710, AT2G47720, AT3G01490, AT3G01570, AT3G03180, AT3G03320, AT3G03790, AT3G04830, AT3G09690, AT3G12502, AT3G13040, AT3G13130, AT3G13600, AT3G14067, AT3G15111, AT3G15520, AT3G15536, AT3G20015, AT3G20340,
AT3G22440, AT3G22968, AT3G22970, AT3G23700, AT3G24190, AT3G24240, AT3G25233, AT3G25240, AT3G27210, AT3G27470, AT3G49140, AT3G50690, AT3G50790, AT3G50910, AT3G51070, AT3G51470, AT3G52110, AT3G53668, AT3G53670, AT3G54500, AT3G55240, AT3G55640, AT3G56270, AT3G57060, AT3G57890,
AT3G59670, AT3G60690, AT3G62260, AT3G62590, AT3G63460, AT3G66652, AT4G00840, AT4G01865, AT4G02360, AT4G03100, AT4G03150, AT4G04260, AT4G09012, AT4G09890, AT4G10930, AT4G11730, AT4G12130, AT4G12680, AT4G12790, AT4G15470, AT4G15630, AT4G16500, AT4G16660, AT4G24110, AT4G27530,
AT4G28140, AT4G28703, AT4G29390, AT4G29400, AT4G31270, AT4G31310, AT4G31340, AT4G31510, AT4G32440, AT4G33080, AT4G33370, AT4G33380, AT4G35170, AT4G36230, AT4G36600, AT4G37220, AT4G37380, AT4G37480, AT4G37510, AT4G37895, AT4G39838, AT5G01260, AT5G02160, AT5G02811, AT5G02960,
AT5G02970, AT5G04000, AT5G05965, AT5G06220, AT5G06980, AT5G07090, AT5G08050, AT5G08340, AT5G10980, AT5G12940, AT5G14500, AT5G16550, AT5G17040, AT5G17780, AT5G17795, AT5G18320, AT5G18630, AT5G19390, AT5G20030, AT5G21222, AT5G21960, AT5G24155, AT5G24600, AT5G24810, AT5G24820,
AT5G24970, AT5G24980, AT5G25240, AT5G25280, AT5G27920, AT5G28310, AT5G39535, AT5G39570, AT5G40645, AT5G41060, AT5G42092, AT5G42510, AT5G42570, AT5G43540, AT5G44590, AT5G45840, AT5G46295, AT5G46390, AT5G47400, AT5G49138, AT5G50360, AT5G51010, AT5G51110, AT5G51260, AT5G52420,
AT5G55180, AT5G55660, AT5G57790, AT5G58090, AT5G58100, AT5G58620, AT5G58800, AT5G60630, AT5G60700, AT5G61190, AT5G62420, AT5G64320, AT5G64910, AT5G65440, AT5G65550, ATCG00320, ATH13, ATMG00285, ATMG00960, ATMG01050, ATPC1, AtRZ-1c, BAM2, BBX27, BBX32,
BCDH BETA1, BEE1, BEH4, BIM2, BIP1, BIP2, BIP3, BOA, BRCA2B, BRM, BT2, BTS, bZIP5, CAB2, CALS1, CAP1, CaS, CAT8, CCB3, CCD1, CDF1, CDG1, CHR17, CHY1, CIPK22,
CLA1, CLF, CLPB3, CLUB, COL2, COR27, COR314-TM2, COR413-PM2, COS1, CPK15, CPK26, CPL3, Cpn60alpha2, cPT4, CRN, CRT1a, CRT1b, CSN5B, CSP3, DEAR2, DER1, DGD1, DIN10, DIN4, DOF6,
DSI-1VOC, ECA4, EDR1, EIN3, EMB2279, EMB2744, EMF1, ENODL7, EPC1, EPR1, ERF1-2, ERF8, ETFQO, ETG1, EXPA2, FBH3, FER2, Fes1C, FHY1, FMO, FTSH8, GATA7, GH3.1, GIF3, GSTF8,
GTE2, GTE7, HEME2, HMGB2, HMGB6, HON4, HON5, HPR, HSFA3, HTB2, HVA22E, HVA22K, IAA7, IKU1, INVH, IPK2a, IRX9-L, ISA3, IWS1, JAZ8, LARP6a, LBD41, LCAT3, LCV2, LDOX,
LHCB2.2, LHCB5, LHY, LOH1, LrgB, MAPKKK14, MBD10, MGH3, MHX, MIPS1, MIPS2, MIR172b, MIR825, MRH1, MRL7-L, MS2, MSRB1, MYB105, MYB61, MYC3, NAC032, NAC046, NAC089, NAC2, NDB2,
NET3A, NF-YB2, NQR, NRT1.7, NTL8, NUFIP, OFP3, OTLD1, OTP81, PAA2, PABN1, PANK1, PDE320, PDX1.2, PDX1L4, PE11, PERK4, PFK2, PHT4;2, PIN4, POD1, PRF4, PRR7, PRS2, PSAE-2,
PSAK, PSAN, PSBTN, PSI-P, PTAC16, PUB18, PUM5, PYD1, RAP2.9, RAV1, RBL, REN1, RFI2, RHA2B, RHL2, RIBA2, RMA1, RMA2, ROPGEF6, RPC14, RVE1, SBH1, SCE1, SCO1, SDH2-2,
SEC22, SPHK2, SPP, SRF2, SRG3, SWP, TAF14, TFIIS, TGA3, THH1, THI1, THIC, Tic22-III, TIM10, TOC132, TOM5, TPPE, TPPH, TPPJ, TRFL6, TRP1, UBP22, UGT78D3, UKL3, UMAMIT3,
UXS3, VPS41, WNK3, WNK6, WRKY35, WRKY42, WRKY51, XRCC4, XTH9, YLMG2

Transcription factor gene: AT5G15830
Family: bZIP
Product: basic leucine-zipper 3
